Protein biosynthesis > translation initiation > mRNA loading
Solanum tuberosum, MapMan bin assignment (Mercator4 v7, UniTato)

Identifier: 17.3.2
Parent bin: Protein biosynthesis > translation initiation
Child terms with annotated genes: Protein biosynthesis > translation initiation > mRNA loading > mRNA poly-A-tail binding factor *(PABP) (6); Protein biosynthesis > translation initiation > mRNA loading > mRNA unwinding factor *(eIF4A) (4); Protein biosynthesis > translation initiation > mRNA loading > mRNA unwinding factor *(eIF4B) (1); Protein biosynthesis > translation initiation > mRNA loading > eIF4F mRNA unwinding complex (4); Protein biosynthesis > translation initiation > mRNA loading > eIF-iso4F unwinding complex (4); Protein biosynthesis > translation initiation > mRNA loading > RNA-cap-binding factor *(4EHP) (1); Protein biosynthesis > translation initiation > mRNA loading > regulatory protein *(CBE1) (2)

Protein biosynthesis > translation initiation > mRNA loading > mRNA poly-A-tail binding factor *(PABP) (6):
- Soltu.DM.01G047280
- Soltu.DM.04G028010
- Soltu.DM.06G022620
- Soltu.DM.09G004710
- Soltu.DM.10G021790
- Soltu.DM.12G005810

Protein biosynthesis > translation initiation > mRNA loading > mRNA unwinding factor *(eIF4A) (4):
Soltu.DM.05G016010, Soltu.DM.06G022460, Soltu.DM.08G012960, Soltu.DM.12G004380

Protein biosynthesis > translation initiation > mRNA loading > mRNA unwinding factor *(eIF4B) (1):
- Soltu.DM.05G010040

Protein biosynthesis > translation initiation > mRNA loading > eIF4F mRNA unwinding complex (4):
- Soltu.DM.02G002530
- Soltu.DM.03G000970
- Soltu.DM.08G023520
- Soltu.DM.01G030030

Protein biosynthesis > translation initiation > mRNA loading > eIF-iso4F unwinding complex (4):
Soltu.DM.07G000850, Soltu.DM.07G000900, Soltu.DM.09G027260, Soltu.DM.12G027260

Protein biosynthesis > translation initiation > mRNA loading > RNA-cap-binding factor *(4EHP) (1):
Soltu.DM.10G026730

Protein biosynthesis > translation initiation > mRNA loading > regulatory protein *(CBE1) (2):
- Soltu.DM.10G005970
- Soltu.DM.01G034110
